Thiamine diphosphate biosynthesis in Anaerobranca californiensis DSM 14826

Class: Cofactor biosynthesis. Proteins placed by automatic annotation (unreviewed entries).

Sub-pathway: 4-methyl-5-(2-phosphoethyl)-thiazole from 5-(2-hydroxyethyl)-4-methylthiazole
Step 1 of 1: hydroxyethylthiazole kinase (EC 2.7.1.50). Genes: thiM (SAMN02745227_01752, A0A1M6QGA6)
  5-(2-hydroxyethyl)-4-methylthiazole + ATP = 4-methyl-5-(2-phosphooxyethyl)-thiazole + ADP + H(+) [RHEA:24212]

Sub-pathway: thiamine phosphate from 4-amino-2-methyl-5-diphosphomethylpyrimidine and 4-methyl-5-(2-phosphoethyl)-thiazole
Step 1 of 1: thiamine phosphate synthase (EC 2.5.1.3). Genes: thiE (SAMN02745227_01753, A0A1M6QGD1)
  4-methyl-5-(2-phosphooxyethyl)-thiazole + 4-amino-2-methyl-5-(diphosphooxymethyl)pyrimidine + H(+) = thiamine phosphate + diphosphate [RHEA:22328]
  2-[(2R,5Z)-2-carboxy-4-methylthiazol-5(2H)-ylidene]ethyl phosphate + 4-amino-2-methyl-5-(diphosphooxymethyl)pyrimidine + 2 H(+) = thiamine phosphate + CO2 + diphosphate [RHEA:47844]
  2-(2-carboxy-4-methylthiazol-5-yl)ethyl phosphate + 4-amino-2-methyl-5-(diphosphooxymethyl)pyrimidine + 2 H(+) = thiamine phosphate + CO2 + diphosphate [RHEA:47848]

Not placed at a step:
Member: tRNA uracil 4-sulfurtransferase (EC 2.8.1.4). Genes: thiI (SAMN02745227_01336, A0A1M6P5J4)
  [ThiI sulfur-carrier protein]-S-sulfanyl-L-cysteine + a uridine in tRNA + 2 reduced [2Fe-2S]-[ferredoxin] + ATP + H(+) = [ThiI sulfur-carrier protein]-L-cysteine + a 4-thiouridine in tRNA + 2 oxidized [2Fe-2S]-[ferredoxin] + AMP + diphosphate [RHEA:24176]
  [ThiS sulfur-carrier protein]-C-terminal Gly-Gly-AMP + S-sulfanyl-L-cysteinyl-[cysteine desulfurase] + AH2 = [ThiS sulfur-carrier protein]-C-terminal-Gly-aminoethanethioate + L-cysteinyl-[cysteine desulfurase] + A + AMP + 2 H(+) [RHEA:43340]
Member: phosphomethylpyrimidine synthase (EC 4.1.99.17). Genes: thiC (SAMN02745227_01273, A0A1M6NY02)
  5-amino-1-(5-phospho-beta-D-ribosyl)imidazole + S-adenosyl-L-methionine = 4-amino-2-methyl-5-(phosphooxymethyl)pyrimidine + CO + 5'-deoxyadenosine + formate + L-methionine + 3 H(+) [RHEA:24840]
